MapMan bin: Protein biosynthesis > organelle machinery > plastidial ribosome > large ribosomal subunit proteome > component psRPL9
Species: Oropetium thomaeum
Database: MapMan bin assignment (PLAZA 5.0)
Identifier: 17.7.2.1.7
Parent bin: Protein biosynthesis > organelle machinery > plastidial ribosome > large ribosomal subunit proteome

Genes assigned to this bin (1):
- Ot_Chr1_g04695
